Carbohydrate-active enzymes of one genome, by CAZy family (JGI protein ids).
Glycoside Hydrolases (GH) in 128 proteins; GlycosylTransferases (GT) in 101 proteins; Polysaccharide Lyases (PL) in 5 proteins; Carbohydrate Esterases (CE) in 10 proteins; Auxiliary Activitys (AA) in 36 proteins; Carbohydrate-Binding Modules (CBM) in 24 proteins

GH2 (1): 2876299
GH3 (4): 2898432; 2711159; 2658595; 3115373
GH5 (12): 2652109; 3059254; 2668273; 2964113; 2895785; 2573317; 2899317; 3059250; 2556142; 2601359; 2891398; 3112808
GH9 (1): 611885
GH13 (5): 2898911; 3114098; 2715460; 2654723; 1069524
GH13+GH133 (3): 514099; 2592766; 2878682
GH13+GT5 (1): 2865287
GH15 (2): 2869977; 2882269
GH15+CBM20 (1): 2870359
GH16 (17): 2918867; 2688147; 1655447; 2720687; 2585676; 2666967; 2556354; 2560936; 2574427; 1309543; 3015244; 2563882; 2580527; 2892985; 2864575; 2696822; 187499
GH17 (8): 2579538; 3053417; 1580433; 2912212; 2898701; 719181; 2866771; 2572609
GH18 (6): 2750684; 1621455; 3136673; 1302124; 2938278; 2780281
GH18+CBM5 (2): 1804667; 2016473
GH20 (1): 3059928
GH25 (1): 2892358
GH27 (3): 2864610; 2893686; 143839
GH28 (1): 2592443
GH29 (2): 2952045; 2558215
GH30 (3): 2575845; 2871085; 2582525
GH31 (3): 2606666; 2574293; 2630535
GH35 (1): 2640068
GH37 (5): 2563531; 455210; 3070938; 3090926; 2911864
GH38 (1): 3086323
GH43 (9): 2892702; 2609425; 2987706; 3148589; 2628898; 3086311; 2079904; 3109486; 2911529
GH45 (1): 2864902
GH47 (4): 2948520; 3092427; 2574137; 2622470
GH55 (3): 2967526; 2989558; 2715350
GH63 (1): 2868117
GH71 (1): 2560689
GH72+CBM43 (1): 2906151
GH79 (5): 2743432; 2571504; 2628354; 2604922; 2660184
GH85 (1): 3139966
GH89 (1): 2725743
GH92 (2): 2797064; 2703264
GH95 (1): 3087322
GH128 (1): 2864441
GH152 (4): 2651485; 2629429; 2866123; 2863644
GH195 (1): 2926311
GHnc (3): 2594232; 2889417; 3016285
GT1 (3): 2865188; 2558564; 2560237
GT2 (12): 2905855; 2571054; 1786157; 2739306; 2949449; 723654; 2866855; 3059992; 2867724; 2641729; 2729334; 2578179
GT3 (1): 2743935
GT4 (9): 2868709; 3145159; 1590878; 2612054; 2612817; 2604835; 2881166; 3005089; 2953483
GT8 (2): 2637679; 3135641
GT15 (3): 2574903; 1550856; 668648
GT20 (25): 3145412; 343723; 3143737; 719569; 2611677; 2901475; 524955; 2605535; 2875485; 2607035; 2869059; 2900943; 2748037; 2605584; 3092813; 3093655; 2579568; 3092815; 2605581; 719851; 3091835; 2914858; 2900953; 2607024; 2099977
GT21 (1): 2863931
GT22 (4): 2668208; 2620497; 2574852; 3108548
GT24 (1): 2890347
GT31 (1): 2619405
GT32 (1): 618896
GT33 (1): 2770134
GT35 (2): 2574208; 2568413
GT39 (8): 2972107; 1332288; 2644739; 3146014; 2670125; 2873697; 1332257; 2957539
GT41 (2): 2190517; 2870863
GT48 (3): 2569660; 2869999; 2895781
GT57 (2): 2556775; 3005151
GT58 (1): 2634175
GT59 (1): 2638413
GT66 (1): 2727035
GT69 (1): 2576448
GT76 (1): 2569918
GT90 (10): 2801100; 2561909; 2687343; 2569303; 2569264; 2896261; 1114173; 2880022; 2907759; 2612070
GTnc (4): 2561209; 2872448; 285382; 2593028
PL14 (3): 1678974; 707520; 2631924
PL35 (1): 19093
PL38 (1): 2565617
CE4 (7): 597414; 2898619; 2725816; 2869526; 1138217; 2898620; 2864023
CE9 (1): 2630986
CE16 (2): 2655336; 2865828
AA1 (12): 2892980; 386945; 2866988; 136311; 1131660; 1257741; 2901562; 2901558; 390658; 2892549; 2977148; 2884565
AA2 (1): 3114409
AA3 (10): 240399; 2883288; 2968509; 2506869; 2909454; 2891936; 2571278; 3139081; 2637195; 3103951
AA5 (4): 2865809; 3113428; 2869513; 2558513
AA6 (3): 1113664; 2892513; 2878690
AA9 (3): 2578358; 2899701; 2560953
AA14 (3): 655522; 2578681; 2953130
CBM12 (1): 2894243
CBM13 (9): 671356; 801284; 211182; 120261; 1223428; 1736926; 1717335; 3142610; 2562577
CBM18+GH16 (1): 2890403
CBM21 (2): 2905372; 1245293
CBM48 (1): 2886859
CBM48+GH13 (1): 2623588
CBM50 (2): 2128619; 2578273
CBM50+CBM50 (2): 2869562; 2976847
CBMnc (1): 3055356

The entry described above is Pisolithus marmoratus ssp. 2 16A v1.0 (Pismar1).